IMP biosynthesis via salvage pathway in Tetzosporium hominis

Class: Purine metabolism. Proteins placed by automatic annotation (unreviewed entries).

Sub-pathway: IMP from hypoxanthine
Step 1 of 1: hypoxanthine phosphoribosyltransferase (EC 2.4.2.8). Genes: hpt (CF394_08225, A0A264W373)
  GMP + diphosphate = guanine + 5-phospho-alpha-D-ribose 1-diphosphate [RHEA:25424]
  IMP + diphosphate = hypoxanthine + 5-phospho-alpha-D-ribose 1-diphosphate [RHEA:17973]
